EMBL GEMs Shewanella waksmanii ATCC BAA 643: Vitamins and Cofactor Biosynthesis
Organism: Shewanella waksmanii ATCC BAA 643
4 reactions and 4 genes.
The model file names no subsystems; reactions are grouped by the subsystem or pathway that their identifiers have in BiGG, VMH, KEGG or MetaCyc, so a group may be only a fragment of its pathway.

1. Acyl Carrier Protein Synthase (ACPS), EC 3.6.1.-
   CoA + H2O → 2 H+ + Pantetheine 4'-phosphate + Adenosine 3',5'-bisphosphate  (cytosol)
   Genes: WP_028772144.1

2. Oxygen Independent coproporphyrinogen-III oxidase (CPPPGOAN2)
   2 S-Adenosyl-L-methionine + Coproporphyrinogen III + 2 NADPH + 2 Ferredoxin (oxidized form 4:2) → 2 CO2 + 2 5'-Deoxyadenosine + 2 H+ + 2 L-Methionine + 2 NADP+ + Protoporphyrinogen IX + 2 Ferredoxin (reduced form 4:2)  (cytosol)
   Genes: WP_028773094.1

3. Protoporphyrinogen oxidase (anaerobic, menaquinone) (PPPGO2)
   3 Menaquinone 8 + Protoporphyrinogen IX → 3 Menaquinol 8 + Protoporphyrin  (cytosol)
   Genes: WP_028773387.1

4. Phosphopantothenate-cysteine ligase (PPNCL), EC 6.3.2.5
   D-4'-Phosphopantothenate + CTP + L-Cysteine → N-((R)-4-Phosphopantothenoyl)-L-cysteine + CDP + H+ + Phosphate  (cytosol)
   Genes: WP_028773489.1

Genes: WP_028772144.1, WP_028773094.1, WP_028773489.1, WP_028773387.1